Aldh1a1
Organism: Rattus norvegicus (translated from human by orthology)
Evidence: text mining, prediction, high-throughput screens or automatic expansion of pathway diagrams; not curated as such by hand
Identifier: A0A8I6AP49

Text-mined or predicted regulation:
Transcription factors without a cited paper, each regulates transcription of Aldh1a1: A0A8I5ZMQ8 [ENCODE-distal, PAZAR, DoRothEA confidence D]; A0A8I5ZMT2, A6IXY6, A6JX14, A6K7B1, Adnp, Atf3, Cdx2, Fosl2, Gata6, Hnf1b, Lhx2, Mafb, Meis2, Nfe2l2, Nr1h2, Nr3c1, Sp1, Tcf12, Zeb2 [ReMap, DoRothEA confidence D]; A6IHU9, Ets1, Fos, Foxa1, Gata2, Gata3, Prdm14, Spi1, Tal1 [PAZAR, DoRothEA confidence D]; Hnf4a [PAZAR, ReMap, DoRothEA confidence B]; Hnf4g [HOCOMOCO, JASPAR, ReMap, DoRothEA confidence C]; Jun, Max, Rad21 [ENCODE-distal]; Onecut1 [JASPAR, ReMap, DoRothEA confidence C]